# RNA biosynthesis > transcriptional regulation > C2C2 transcription factor superfamily > GATA trancription factor families

Organism: Hordeum vulgare
Source: MapMan bin assignment (PLAZA 5.0)

RNA biosynthesis > transcriptional regulation > C2C2 transcription factor superfamily > GATA trancription factor families > transcription factor (A/B-GATA) (18):
Horvu_MOREX_3H01G353600, Horvu_MOREX_6H01G362400, Horvu_MOREX_4H01G531200, Horvu_MOREX_6H01G559300, Horvu_MOREX_3H01G425400, Horvu_MOREX_6H01G259800, Horvu_MOREX_5H01G201600, Horvu_MOREX_1H01G488600, Horvu_MOREX_5H01G024300, Horvu_MOREX_1H01G148800, Horvu_MOREX_4H01G119100, Horvu_MOREX_5H01G693100, Horvu_MOREX_1H01G592800, Horvu_MOREX_1H01G356100, Horvu_MOREX_2H01G563700, Horvu_MOREX_7H01G504300, Horvu_MOREX_3H01G724200, Horvu_MOREX_1H01G462900

RNA biosynthesis > transcriptional regulation > C2C2 transcription factor superfamily > GATA trancription factor families > transcription factor (C-GATA) (4):
Horvu_MOREX_4H01G026100, Horvu_MOREX_4H01G067700, Horvu_MOREX_6H01G144000, Horvu_MOREX_7H01G584900

RNA biosynthesis > transcriptional regulation > C2C2 transcription factor superfamily > GATA trancription factor families > transcription factor (D-GATA) (2):
Horvu_MOREX_2H01G568400 Horvu_MOREX_2H01G798200

Identifier: 15.5.1.3
Parent bin: RNA biosynthesis > transcriptional regulation > C2C2 transcription factor superfamily
Child terms with annotated genes: RNA biosynthesis > transcriptional regulation > C2C2 transcription factor superfamily > GATA trancription factor families > transcription factor (A/B-GATA) (18); RNA biosynthesis > transcriptional regulation > C2C2 transcription factor superfamily > GATA trancription factor families > transcription factor (C-GATA) (4); RNA biosynthesis > transcriptional regulation > C2C2 transcription factor superfamily > GATA trancription factor families > transcription factor (D-GATA) (2)
